Organism: Lonicera japonica
Source: MapMan bin assignment (PLAZA 5.0)

Genes assigned to this bin (1):
- Lj8C361G1

MapMan bin: Vesicle trafficking > post-Golgi trafficking > clathrin coated vesicle (CCV) machinery > AP-4 vacuole cargo adaptor complex > large subunit epsilon (AP4E)
Identifier: 22.3.1.5.1
Parent bin: Vesicle trafficking > post-Golgi trafficking > clathrin coated vesicle (CCV) machinery > AP-4 vacuole cargo adaptor complex
